Regulon: maker-scaffold05987-augustus-gene-0.18 targets
Species: Castanea mollissima
Database: PlantRegMap

Genes with the motif in their promoter (1694):
augustus_masked-scaffold00059-abinit-gene-1.7, augustus_masked-scaffold00070-abinit-gene-0.21, augustus_masked-scaffold00307-abinit-gene-0.3, augustus_masked-scaffold00355-abinit-gene-0.0, augustus_masked-scaffold00422-abinit-gene-0.13, augustus_masked-scaffold00430-abinit-gene-1.0, augustus_masked-scaffold00521-abinit-gene-0.15, augustus_masked-scaffold00535-abinit-gene-1.0, augustus_masked-scaffold00563-abinit-gene-1.4, augustus_masked-scaffold00682-abinit-gene-0.9, augustus_masked-scaffold00823-abinit-gene-0.6, augustus_masked-scaffold00840-abinit-gene-0.6, augustus_masked-scaffold00980-abinit-gene-0.8, augustus_masked-scaffold01043-abinit-gene-0.5, augustus_masked-scaffold01342-abinit-gene-0.7, augustus_masked-scaffold01377-abinit-gene-0.7, augustus_masked-scaffold01859-abinit-gene-0.5, augustus_masked-scaffold01893-abinit-gene-0.11, augustus_masked-scaffold01977-abinit-gene-0.3, augustus_masked-scaffold02058-abinit-gene-0.12, augustus_masked-scaffold02060-abinit-gene-0.3, augustus_masked-scaffold02098-abinit-gene-0.6, augustus_masked-scaffold02107-abinit-gene-0.3, augustus_masked-scaffold02244-abinit-gene-0.3, augustus_masked-scaffold02643-abinit-gene-0.1,
augustus_masked-scaffold02679-abinit-gene-0.9, augustus_masked-scaffold02919-abinit-gene-0.0, augustus_masked-scaffold02946-abinit-gene-0.6, augustus_masked-scaffold03196-abinit-gene-0.1, augustus_masked-scaffold03229-abinit-gene-0.5, augustus_masked-scaffold03544-abinit-gene-0.3, augustus_masked-scaffold03544-abinit-gene-0.6, augustus_masked-scaffold03687-abinit-gene-0.3, augustus_masked-scaffold03829-abinit-gene-0.2, augustus_masked-scaffold03935-abinit-gene-0.4, augustus_masked-scaffold04093-abinit-gene-0.4, augustus_masked-scaffold04341-abinit-gene-0.2, augustus_masked-scaffold04478-abinit-gene-0.2, augustus_masked-scaffold04573-abinit-gene-0.0, augustus_masked-scaffold05080-abinit-gene-0.0, augustus_masked-scaffold05178-abinit-gene-0.0, augustus_masked-scaffold05477-abinit-gene-0.5, augustus_masked-scaffold05622-abinit-gene-0.4, augustus_masked-scaffold05655-abinit-gene-0.5, augustus_masked-scaffold05815-abinit-gene-0.3, augustus_masked-scaffold06371-abinit-gene-0.5, augustus_masked-scaffold06378-abinit-gene-0.4, augustus_masked-scaffold06478-abinit-gene-0.1, augustus_masked-scaffold06608-abinit-gene-0.1, augustus_masked-scaffold06764-abinit-gene-0.1,
augustus_masked-scaffold07144-abinit-gene-0.1, augustus_masked-scaffold07335-abinit-gene-0.0, augustus_masked-scaffold07433-abinit-gene-0.0, augustus_masked-scaffold07622-abinit-gene-0.3, augustus_masked-scaffold07974-abinit-gene-0.0, augustus_masked-scaffold08759-abinit-gene-0.2, augustus_masked-scaffold08905-abinit-gene-0.0, augustus_masked-scaffold09155-abinit-gene-0.1, augustus_masked-scaffold09184-abinit-gene-0.3, augustus_masked-scaffold09364-abinit-gene-0.1, augustus_masked-scaffold09572-abinit-gene-0.0, augustus_masked-scaffold09993-abinit-gene-0.3, augustus_masked-scaffold10123-abinit-gene-0.0, augustus_masked-scaffold10736-abinit-gene-0.0, augustus_masked-scaffold10804-abinit-gene-0.0, augustus_masked-scaffold10845-abinit-gene-0.0, augustus_masked-scaffold13275-abinit-gene-0.0, augustus_masked-scaffold13566-abinit-gene-0.0, augustus_masked-scaffold13572-abinit-gene-0.2, augustus_masked-scaffold13889-abinit-gene-0.2, augustus_masked-scaffold13958-abinit-gene-0.4, augustus_masked-scaffold14081-abinit-gene-0.2, augustus_masked-scaffold14505-abinit-gene-0.1, augustus_masked-scaffold16217-abinit-gene-0.3, augustus_masked-scaffold16667-abinit-gene-0.0,
augustus_masked-scaffold16871-abinit-gene-0.0, augustus_masked-scaffold18080-abinit-gene-0.1, augustus_masked-scaffold19234-abinit-gene-0.1, augustus_masked-scaffold21125-abinit-gene-0.0, augustus_masked-scaffold21904-abinit-gene-0.0, augustus_masked-scaffold22425-abinit-gene-0.0, augustus_masked-scaffold25566-abinit-gene-0.0, augustus_masked-scaffold26388-abinit-gene-0.0, augustus_masked-scaffold30808-abinit-gene-0.0, augustus_masked-scaffold32043-abinit-gene-0.0, augustus_masked-scaffold36235-abinit-gene-0.0, augustus_masked-scaffold37796-abinit-gene-0.0, augustus_masked-scaffold39595-abinit-gene-0.0, g10004, g10005, g10023, g10098, g1010, g10124, g10135, g10263, g10279, g10336, g10457, g10596,
g10637, g10718, g10816, g10868, g1088, g11203, g11421, g11511, g1167, g1168, g11685, g1177, g11776, g11782, g11801, g11844, g11888, g11913, g11934, g11944, g11968, g11977, g11984, g12087, g1210,
g12149, g12162, g12213, g12268, g12317, g12331, g1235, g12364, g12366, g12367, g12408, g12412, g12501, g12502, g12596, g12675, g12696, g12716, g12793, g12809, g12817, g12874, g1302, g13077, g13108,
g13169, g13175, g1318, g1324, g13313, g13383, g13417, g13419, g13507, g13537, g13600, g13683, g13716, g13793, g13794, g13796, g13827, g13850, g13854, g13950, g14034, g14068, g14118, g14128, g14152,
g14225, g14327, g1447, g14564, g14724, g14758, g1483, g14848, g1489, g14895, g14945, g14948, g15086, g15131, g15142, g15150, g1534, g15382, g15386, g15423, g15453, g15475, g15489, g15505, g15589,
g15632, g15696, g15699, g15769, g1580, g15837, g15890, g15983, g16033, g16105, g1611, g16118, g16169, g16176, g1621, g16347, g16466, g16469, g16500, g16532, g1657, g16581, g16658, g16660, g16716,
g16748, g16772, g16776, g16820, g16821, g16877, g16893, g17003, g17046, g17061, g17099, g1715, g17208, g17274, g17275, g1730, g1736, g17387, g17392, g17531, g17536, g17558, g17599, g17647, g17750,
g17878, g17961, g17966, g18020, g18096, g18203, g18212, g18304, g18367, g18375, g18504, g18590, g18672, g18721, g18729, g18750, g18852, g19012, g19014, g19048, g19078, g19189, g19197, g19198, g19207,
g19218, g19406, g19671, g19672, g19822, g19830, g19849, g19850, g19929, g19932, g19979, g19996, g20001, g20005, g20077, g20141, g2017, g20198, g20219, g20234, g20280, g20297, g20351, g20353, g20514,
g20552, g20618, g20620, g20830, g2085, g2088, g20911, g20924, g21045, g21171, g21186, g21235, g21280, g21414, g21508, g21509, g21528, g2154, g21556, g21562, g21609, g21630, g21661, g21680, g2175,
g21842, g21849, g21890, g21924, g21948, g21985, g21990, g22146, g22303, g22332, g22333, g22347, g22351, g22360, g22448, g2248, g22487, g22499, g22514, g22515, g22531, g22626, g22639, g22699, g22780,
g22856, g2291, g22959, g22960, g23011, g23161, g23270, g23329, g23331, g23367, g23508, g23535, g23537, g23539, g23544, g23547, g23647, g23656, g23660, g23768, g2378, g23800, g23853, g24015, g24057,
g24131, g24147, g24202, g24246, g24328, g24406, g24467, g24481, g24486, g24715, g24738, g24754, g24765, g24946, g24984, g25094, g25131, g25137, g2516, g25183, g25366, g25442, g25453, g25483, g25484,
g25545, g25580, g25712, g25731, g25732, g25749, g2576, g25769, g25837, g25981, g26101, g26122, g26140, g26158, g26201, g26314, g26346, g26382, g26419, g26470, g26540, g26559, g26627, g26762, g26829,
g26892, g26948, g26959, g27060, g27076, g27142, g27272, g27273, g27555, g27606, g27607, g27697, g2770, g2772, g27722, g2773, g2775, g27800, g27983, g27984, g28000, g28033, g28034, g28035, g28046,
g28162, g28185, g28199, g28224, g28288, g2839, g28499, g28523, g28529, g28538, g28637, g28656, g28657, g28658, g28732, g28735, g28736, g28811, g2891, g28987, g2909, g29168, g2926, g29336, g29405,
g29409, g29470, g29510, g29521, g29551, g29628, g29675, g29700, g29725, g29841, g2989, g29890, g300, g30057, g30068, g30109, g30126, g30140, g30146, g30168, g30223, g30359, g30375, g3039, g30404,
g30480, g30599, g30659, g30695, g30733, g30822, g30838, g30839, g3100, g31058, g31085, g31221, g31224, g31299, g3137, g31372, g31465, g31562, g31582, g31642, g31673, g31688, g31706, g3176, g31806,
g31899, g31964, g31967, g31996, g32148, g32166, g32538, g32601, g32626, g32639, g32697, g32718, g32719, g32724, g32870, g32895, g32917, g32974, g32994, g33043, g33159, g33161, g33217, g33218, g33436,
g33483, g33719, g33778, g33802, g33852, g33985, g34006, g34008, g34058, g34128, g3423, g34290, g34335, g34441, g34443, g34471, g34473, g34550, g34717, g34859, g34891, g34896, g3492, g34953, g35069,
g35070, g35198, g35362, g35372, g35430, g35439, g35515, g35538, g35580, g35584, g35686, g35714, g35803, g35830, g35842, g35953, g35970, g35976, g36016, g36110, g36172, g36177, g36216, g36284, g363,
g36314, g36393, g36500, g36553, g36645, g36833, g36846, g36996, g37092, g3719, g37206, g37240, g37335, g37426, g3745, g37490, g37536, g37672, g37703, g3777, g37799, g37968, g38057, g38058, g38113,
g38252, g38327, g3835, g38403, g38404, g38570, g38587, g38605, g38709, g38726, g38756, g38904, g38918, g38934, g39002, g39051, g39186, g39359, g39434, g39451, g39471, g39475, g39524, g39562, g39572,
g39596, g39652, g39799, g39939, g39970, g39995, g40019, g40138, g40147, g40163, g40219, g40241, g40243, g40338, g40432, g40456, g40503, g40521, g40607, g40622, g40757, g40794, g40855, g40904, g40924,
g41005, g41043, g41103, g41173, g41200, g4125, g41255, g41321, g41378, g41394, g414, g41562, g41598, g41837, g41905, g41916, g42061, g42080, g42094, g42104, g42128, g42372, g42439, g42446, g425,
g42613, g4266, g42782, g42833, g43006, g43118, g43144, g43174, g43223, g43295, g43301, g4331, g43448, g43469, g43486, g43530, g43659, g43689, g43715, g43779, g43810, g43877, g4392, g43939, g43986,
g44035, g44069, g44126, g44155, g443, g44343, g44417, g44449, g44470, g44569, g446, g4472, g4473, g44819, g44883, g44924, g45057, g45137, g45159, g4521, g45262, g45267, g45307, g45338, g45361,
g45375, g45386, g45422, g45550, g45588, g45592, g4564, g45699, g45717, g4572, g45749, g45827, g4583, g45962, g45980, g46024, g46142, g4620, g46242, g46255, g46482, g46553, g46648, g46691, g46733,
g46744, g4676, g46916, g46926, g46950, g4700, g47017, g47018, g47019, g47096, g47109, g47264, g47312, g47336, g47376, g47537, g47625, g47796, g47808, g47829, g47884, g47885, g47983, g48038, g48045,
g48095, g48147, g48212, g48241, g48268, g48285, g48293, g48301, g48453, g48489, g48492, g48616, g48737, g48926, g48959, g49010, g49076, g49128, g4924, g49369, g49372, g49387, g49444, g49503, g49585,
g49618, g4977, g49798, g498, g49867, g49901, g49915, g49968, g50027, g50045, g50095, g50109, g50119, g50133, g50185, g50225, g50284, g50312, g50563, g50599, g50614, g50659, g50721, g50736, g50737,
g50751, g50827, g50990, g51054, g51146, g51152, g51153, g51155, g51217, g51278, g51342, g51385, g51469, g51556, g51698, g51796, g51820, g51902, g51950, g51990, g51998, g52216, g52273, g52288, g52291,
g52302, g52314, g52356, g52506, g52737, g52784, g53125, g53138, g53166, g53201, g53329, g53356, g53375, g53382, g53497, g53548, g5358, g53597, g53720, g53722, g53740, g53764, g53765, g53915, g53943,
g54069, g54118, g54147, g5431, g54367, g54375, g54386, g5445, g54460, g54473, g5454, g54542, g54569, g54610, g54641, g54651, g54653, g54682, g54760, g54819, g54900, g54947, g54964, g55023, g55039,
g55065, g55092, g55093, g55178, g55299, g55359, g55360, g55366, g5537, g55488, g5569, g55790, g55791, g55848, g55919, g55938, g55946, g56022, g56027, g56196, g56246, g56426, g56464, g56602, g56742,
g56764, g56768, g56910, g56969, g56975, g57000, g57009, g57098, g57135, g57148, g57194, g57278, g57316, g57327, g57345, g57346, g57433, g57680, g57690, g57718, g57779, g57801, g57888, g58077, g58108,
g58151, g58177, g58188, g58227, g58382, g58431, g58473, g58505, g58512, g58583, g58594, g58613, g58653, g58654, g58696, g5875, g58978, g59023, g59027, g59064, g59109, g59162, g59205, g59206, g59224,
g5928, g59315, g59343, g59344, g59359, g59456, g59511, g59535, g5958, g59587, g59630, g59648, g59650, g59724, g59752, g59779, g59824, g59827, g59914, g59927, g59958, g59963, g5998, g59998, g60194,
g6020, g6021, g6022, g60255, g60350, g60351, g60402, g60417, g6042, g60456, g60460, g60509, g60522, g6055, g60551, g60609, g60641, g60697, g60740, g60743, g60757, g60800, g60852, g60874, g60923,
g60988, g61042, g61078, g61255, g61336, g61337, g61385, g61419, g61441, g61445, g61565, g61614, g61646, g61900, g61961, g61963, g62018, g62116, g62117, g62122, g62131, g62132, g62147, g62176, g62355,
g62461, g62511, g62515, g62575, g62581, g62671, g62682, g62729, g62745, g62777, g62838, g62842, g62860, g62899, g62911, g6298, g62985, g63024, g63056, g63096, g63144, g63200, g63246, g63316, g63320,
g63359, g63421, g63442, g63447, g6360, g63632, g63645, g63702, g63703, g63742, g63827, g63854, g63932, g63949, g63988, g6408, g64083, g64148, g64196, g64213, g64253, g64418, g64466, g64499, g64569,
g64574, g64579, g64629, g64683, g64701, g64735, g6477, g64776, g64783, g64900, g64973, g650, g65025, g65096, g65109, g65153, g65223, g65283, g65297, g65304, g65530, g65585, g65623, g65705, g65804,
g65809, g65872, g65943, g65989, g66024, g66051, g66058, g66104, g6630, g66312, g66315, g66331, g66435, g66487, g66555, g66574, g66581, g66591, g66679, g66682, g66697, g66812, g66818, g66842, g66882,
g66925, g66999, g67011, g67017, g67021, g67061, g67071, g67098, g67159, g67183, g67193, g67203, g67220, g67311, g67322, g67460, g67476, g6748, g67534, g67697, g67706, g67769, g67772, g67782, g67865,
g67904, g67905, g67907, g67958, g68064, g68121, g68152, g68226, g68257, g68358, g68490, g68537, g68589, g6862, g68626, g68640, g68682, g68686, g68717, g68741, g68759, g68780, g68846, g6889, g68898,
g6890, g68905, g68938, g68944, g68961, g68967, g69002, g69027, g69030, g69063, g69108, g69112, g69151, g69167, g69185, g69192, g6922, g69225, g69323, g69354, g69420, g69430, g69464, g69480, g69547,
g69569, g6968, g69701, g69775, g69814, g69823, g6984, g69883, g6991, g69913, g69934, g69993, g70074, g70108, g70134, g70163, g70194, g70268, g70288, g7035, g70385, g70393, g7042, g70445, g70502,
g706, g70652, g70840, g70842, g70869, g71186, g71244, g71389, g7145, g71467, g71501, g7151, g71526, g71816, g7195, g72098, g72119, g72263, g72319, g72413, g72508, g72525, g72667, g72711, g73000,
g73208, g73255, g73333, g7340, g73411, g73417, g73464, g73555, g73732, g7379, g73794, g74114, g74133, g74338, g7447, g7478, g74810, g75044, g75059, g75154, g75251, g75666, g7571, g75723, g75838,
g76059, g76060, g76066, g76184, g76300, g76398, g76399, g7661, g76746, g76824, g76901, g7704, g77417, g77473, g77738, g77793, g77840, g77944, g78420, g78490, g7850, g7870, g78731, g7882, g7891,
g79137, g79466, g79483, g79509, g79578, g79742, g79906, g800, g80034, g8014, g80175, g80242, g8188, g8201, g8202, g825, g8365, g838, g8393, g8553, g8588, g8645, g867, g8673, g8695,
g8789, g8790, g8795, g8868, g8885, g8967, g9002, g9066, g9108, g9118, g9127, g9223, g9225, g9297, g9423, g943, g9493, g9559, g9577, g9594, g9595, g961, g962, g9661, g9663,
g9690, g9763, g99, g9972, maker-scaffold00003-snap-gene-2.41, maker-scaffold00009-snap-gene-0.38, maker-scaffold00011-augustus-gene-0.24, maker-scaffold00033-snap-gene-2.11, maker-scaffold00047-snap-gene-0.23, maker-scaffold00066-snap-gene-0.51, maker-scaffold00085-augustus-gene-1.40, maker-scaffold00107-augustus-gene-0.53, maker-scaffold00130-augustus-gene-0.27, maker-scaffold00133-snap-gene-1.27, maker-scaffold00180-augustus-gene-1.13, maker-scaffold00188-augustus-gene-1.32, maker-scaffold00235-augustus-gene-0.30, maker-scaffold00259-snap-gene-1.21, maker-scaffold00263-augustus-gene-0.31, maker-scaffold00266-augustus-gene-0.36, maker-scaffold00268-snap-gene-0.40, maker-scaffold00297-augustus-gene-1.21, maker-scaffold00303-snap-gene-0.52, maker-scaffold00307-snap-gene-1.22, maker-scaffold00350-snap-gene-0.33,
maker-scaffold00367-augustus-gene-1.19, maker-scaffold00391-snap-gene-0.47, maker-scaffold00402-augustus-gene-1.22, maker-scaffold00410-snap-gene-0.59, maker-scaffold00418-snap-gene-1.11, maker-scaffold00455-augustus-gene-0.44, maker-scaffold00457-augustus-gene-1.13, maker-scaffold00460-snap-gene-1.14, maker-scaffold00475-augustus-gene-1.16, maker-scaffold00499-snap-gene-1.15, maker-scaffold00567-augustus-gene-0.49, maker-scaffold00568-snap-gene-0.19, maker-scaffold00573-augustus-gene-0.31, maker-scaffold00573-augustus-gene-1.9, maker-scaffold00615-augustus-gene-0.52, maker-scaffold00652-augustus-gene-0.36, maker-scaffold00676-augustus-gene-0.30, maker-scaffold00678-augustus-gene-0.21, maker-scaffold00687-augustus-gene-0.35, maker-scaffold00780-snap-gene-0.44, maker-scaffold00785-snap-gene-0.56, maker-scaffold00828-snap-gene-0.33, maker-scaffold00834-snap-gene-0.40, maker-scaffold00839-augustus-gene-0.53, maker-scaffold00856-augustus-gene-0.33,
maker-scaffold00882-snap-gene-0.45, maker-scaffold00915-augustus-gene-0.27, maker-scaffold00927-augustus-gene-0.51, maker-scaffold00940-snap-gene-0.44, maker-scaffold00946-snap-gene-0.50, maker-scaffold01016-augustus-gene-0.34, maker-scaffold01019-augustus-gene-0.30, maker-scaffold01020-augustus-gene-0.32, maker-scaffold01025-augustus-gene-0.33, maker-scaffold01035-augustus-gene-0.32, maker-scaffold01092-snap-gene-0.48, maker-scaffold01100-snap-gene-0.37, maker-scaffold01140-snap-gene-0.41, maker-scaffold01154-augustus-gene-0.37, maker-scaffold01192-snap-gene-0.22, maker-scaffold01195-augustus-gene-0.32, maker-scaffold01228-snap-gene-0.70, maker-scaffold01273-snap-gene-0.34, maker-scaffold01292-augustus-gene-0.30, maker-scaffold01321-snap-gene-0.21, maker-scaffold01341-snap-gene-0.49, maker-scaffold01364-snap-gene-0.46, maker-scaffold01398-snap-gene-0.37, maker-scaffold01425-augustus-gene-0.43, maker-scaffold01426-augustus-gene-0.28,
maker-scaffold01461-augustus-gene-0.25, maker-scaffold01487-augustus-gene-0.23, maker-scaffold01569-snap-gene-0.39, maker-scaffold01632-snap-gene-0.29, maker-scaffold01708-augustus-gene-0.20, maker-scaffold01711-augustus-gene-0.33, maker-scaffold01711-augustus-gene-0.34, maker-scaffold01711-augustus-gene-0.35, maker-scaffold01714-snap-gene-0.37, maker-scaffold01721-augustus-gene-0.22, maker-scaffold01740-snap-gene-0.26, maker-scaffold01750-augustus-gene-0.33, maker-scaffold02093-augustus-gene-0.35, maker-scaffold02203-augustus-gene-0.24, maker-scaffold02228-augustus-gene-0.34, maker-scaffold02230-augustus-gene-0.20, maker-scaffold02273-snap-gene-0.31, maker-scaffold02341-snap-gene-0.22, maker-scaffold02356-augustus-gene-0.21, maker-scaffold02367-augustus-gene-0.17, maker-scaffold02445-snap-gene-0.22, maker-scaffold02452-augustus-gene-0.14, maker-scaffold02505-augustus-gene-0.20, maker-scaffold02563-augustus-gene-0.14, maker-scaffold02566-augustus-gene-0.18,
maker-scaffold02583-augustus-gene-0.30, maker-scaffold02606-snap-gene-0.35, maker-scaffold02615-snap-gene-0.29, maker-scaffold02615-snap-gene-0.33, maker-scaffold02639-snap-gene-0.16, maker-scaffold02642-snap-gene-0.29, maker-scaffold02658-augustus-gene-0.21, maker-scaffold02689-augustus-gene-0.27, maker-scaffold02689-snap-gene-0.32, maker-scaffold02698-augustus-gene-0.21, maker-scaffold02851-augustus-gene-0.23, maker-scaffold02868-snap-gene-0.20, maker-scaffold02893-snap-gene-0.48, maker-scaffold02908-snap-gene-0.27, maker-scaffold02980-augustus-gene-0.9, maker-scaffold03000-snap-gene-0.24, maker-scaffold03041-augustus-gene-0.30, maker-scaffold03163-augustus-gene-0.14, maker-scaffold03179-augustus-gene-0.23, maker-scaffold03240-snap-gene-0.23, maker-scaffold03259-augustus-gene-0.38, maker-scaffold03277-augustus-gene-0.21, maker-scaffold03299-snap-gene-0.26, maker-scaffold03309-snap-gene-0.30, maker-scaffold03365-snap-gene-0.25,
maker-scaffold03438-augustus-gene-0.10, maker-scaffold03445-augustus-gene-0.20, maker-scaffold03450-augustus-gene-0.18, maker-scaffold03451-snap-gene-0.15, maker-scaffold03472-augustus-gene-0.14, maker-scaffold03490-snap-gene-0.25, maker-scaffold03673-snap-gene-0.36, maker-scaffold03683-augustus-gene-0.24, maker-scaffold03723-augustus-gene-0.12, maker-scaffold03842-augustus-gene-0.18, maker-scaffold03901-snap-gene-0.21, maker-scaffold03980-augustus-gene-0.14, maker-scaffold03991-augustus-gene-0.19, maker-scaffold04049-snap-gene-0.25, maker-scaffold04063-snap-gene-0.28, maker-scaffold04100-augustus-gene-0.17, maker-scaffold04125-augustus-gene-0.10, maker-scaffold04127-augustus-gene-0.9, maker-scaffold04153-snap-gene-0.15, maker-scaffold04176-snap-gene-0.23, maker-scaffold04241-snap-gene-0.21, maker-scaffold04394-snap-gene-0.13, maker-scaffold04448-augustus-gene-0.11, maker-scaffold04448-snap-gene-0.14, maker-scaffold04455-snap-gene-0.25,
maker-scaffold04465-augustus-gene-0.26, maker-scaffold04485-augustus-gene-0.12, maker-scaffold04508-snap-gene-0.12, maker-scaffold04587-snap-gene-0.10, maker-scaffold04758-snap-gene-0.15, maker-scaffold04884-snap-gene-0.23, maker-scaffold04889-augustus-gene-0.25, maker-scaffold05121-augustus-gene-0.17, maker-scaffold05209-augustus-gene-0.13, maker-scaffold05250-augustus-gene-0.13, maker-scaffold05264-snap-gene-0.16, maker-scaffold05291-augustus-gene-0.16, maker-scaffold05361-augustus-gene-0.16, maker-scaffold05438-augustus-gene-0.7, maker-scaffold05465-snap-gene-0.13, maker-scaffold05491-augustus-gene-0.15, maker-scaffold05545-augustus-gene-0.14, maker-scaffold05844-snap-gene-0.12, maker-scaffold05862-augustus-gene-0.9, maker-scaffold05863-augustus-gene-0.15, maker-scaffold05870-snap-gene-0.15, maker-scaffold05944-augustus-gene-0.24, maker-scaffold06221-augustus-gene-0.6, maker-scaffold06318-snap-gene-0.15, maker-scaffold06429-augustus-gene-0.18,
maker-scaffold06763-snap-gene-0.9, maker-scaffold06803-augustus-gene-0.9, maker-scaffold06900-snap-gene-0.16, maker-scaffold07005-augustus-gene-0.14, maker-scaffold07261-snap-gene-0.9, maker-scaffold07442-augustus-gene-0.15, maker-scaffold07443-augustus-gene-0.7, maker-scaffold07478-augustus-gene-0.12, maker-scaffold07495-snap-gene-0.14, maker-scaffold07559-snap-gene-0.17, maker-scaffold07612-augustus-gene-0.6, maker-scaffold07709-snap-gene-0.14, maker-scaffold07756-augustus-gene-0.9, maker-scaffold07766-augustus-gene-0.10, maker-scaffold08025-augustus-gene-0.12, maker-scaffold08026-snap-gene-0.14, maker-scaffold08111-snap-gene-0.10, maker-scaffold08186-snap-gene-0.11, maker-scaffold08261-snap-gene-0.13, maker-scaffold08288-snap-gene-0.12, maker-scaffold08382-augustus-gene-0.4, maker-scaffold08404-snap-gene-0.14, maker-scaffold08468-augustus-gene-0.14, maker-scaffold08564-augustus-gene-0.13, maker-scaffold08588-augustus-gene-0.18,
maker-scaffold08594-snap-gene-0.10, maker-scaffold08602-snap-gene-0.13, maker-scaffold08685-augustus-gene-0.8, maker-scaffold08734-augustus-gene-0.10, maker-scaffold08958-augustus-gene-0.7, maker-scaffold09199-augustus-gene-0.12, maker-scaffold09225-snap-gene-0.9, maker-scaffold09423-augustus-gene-0.8, maker-scaffold10073-snap-gene-0.11, maker-scaffold10102-snap-gene-0.9, maker-scaffold10482-snap-gene-0.4, maker-scaffold10569-augustus-gene-0.6, maker-scaffold10629-augustus-gene-0.8, maker-scaffold10680-snap-gene-0.8, maker-scaffold10778-augustus-gene-0.12, maker-scaffold11243-augustus-gene-0.4, maker-scaffold11263-augustus-gene-0.3, maker-scaffold11753-augustus-gene-0.9, maker-scaffold11878-snap-gene-0.4, maker-scaffold11938-snap-gene-0.9, maker-scaffold12058-snap-gene-0.9, maker-scaffold12150-snap-gene-0.9, maker-scaffold12262-augustus-gene-0.8, maker-scaffold12496-snap-gene-0.5, maker-scaffold12508-snap-gene-0.8,
maker-scaffold12885-augustus-gene-0.7, maker-scaffold13052-augustus-gene-0.10, maker-scaffold13887-snap-gene-0.3, maker-scaffold13927-snap-gene-0.8, maker-scaffold14010-snap-gene-0.3, maker-scaffold14221-snap-gene-0.8, maker-scaffold14339-augustus-gene-0.3, maker-scaffold14792-augustus-gene-0.6, maker-scaffold14933-augustus-gene-0.4, maker-scaffold15096-snap-gene-0.10, maker-scaffold15926-snap-gene-0.1, maker-scaffold15930-augustus-gene-0.3, maker-scaffold15976-augustus-gene-0.4, maker-scaffold16205-snap-gene-0.2, maker-scaffold16348-snap-gene-0.5, maker-scaffold16738-snap-gene-0.4, maker-scaffold17206-augustus-gene-0.6, maker-scaffold17968-augustus-gene-0.6, maker-scaffold18051-snap-gene-0.4, maker-scaffold18125-snap-gene-0.2, maker-scaffold18129-snap-gene-0.4, maker-scaffold18376-snap-gene-0.4, maker-scaffold19255-augustus-gene-0.3, maker-scaffold19597-snap-gene-0.4, maker-scaffold20019-snap-gene-0.1,
maker-scaffold21574-augustus-gene-0.3, maker-scaffold21923-augustus-gene-0.2, maker-scaffold22263-augustus-gene-0.2, maker-scaffold22762-snap-gene-0.5, maker-scaffold22996-augustus-gene-0.4, maker-scaffold23871-snap-gene-0.2, maker-scaffold26136-augustus-gene-0.4, maker-scaffold29441-augustus-gene-0.3, maker-scaffold30172-snap-gene-0.4, maker-scaffold32899-augustus-gene-0.0, maker-scaffold39418-snap-gene-0.0, snap_masked-scaffold00081-abinit-gene-0.16, snap_masked-scaffold00150-abinit-gene-0.19, snap_masked-scaffold00291-abinit-gene-0.22, snap_masked-scaffold00298-abinit-gene-0.30, snap_masked-scaffold01187-abinit-gene-0.13, snap_masked-scaffold01215-abinit-gene-0.30, snap_masked-scaffold01312-abinit-gene-0.28, snap_masked-scaffold01542-abinit-gene-0.24, snap_masked-scaffold01583-abinit-gene-0.14, snap_masked-scaffold01586-abinit-gene-0.26, snap_masked-scaffold01891-abinit-gene-0.20, snap_masked-scaffold02239-abinit-gene-0.14, snap_masked-scaffold02296-abinit-gene-0.13, snap_masked-scaffold02550-abinit-gene-0.19,
snap_masked-scaffold02568-abinit-gene-0.23, snap_masked-scaffold02654-abinit-gene-0.27, snap_masked-scaffold02840-abinit-gene-0.13, snap_masked-scaffold03113-abinit-gene-0.7, snap_masked-scaffold03156-abinit-gene-0.13, snap_masked-scaffold03517-abinit-gene-0.22, snap_masked-scaffold04941-abinit-gene-0.12, snap_masked-scaffold05808-abinit-gene-0.14, snap_masked-scaffold06946-abinit-gene-0.2, snap_masked-scaffold07236-abinit-gene-0.5, snap_masked-scaffold07882-abinit-gene-0.9, snap_masked-scaffold13315-abinit-gene-0.5, snap_masked-scaffold15484-abinit-gene-0.3, snap_masked-scaffold18444-abinit-gene-0.3, snap_masked-scaffold18799-abinit-gene-0.1, snap_masked-scaffold20081-abinit-gene-0.3, snap_masked-scaffold22008-abinit-gene-0.4, snap_masked-scaffold40443-abinit-gene-0.0, snap_masked-scaffold40505-abinit-gene-0.1
